Organism: Coffea arabica. Proteins placed by automatic annotation (unreviewed entries).

Member: tRNA 4-demethylwyosine synthase (AdoMet-dependent) (EC 4.1.3.44). Genes: LOC113710878 (A0A6P6UGS3), LOC113714817 (A0A6P6UVE2)
  N(1)-methylguanosine(37) in tRNA(Phe) + pyruvate + S-adenosyl-L-methionine = 4-demethylwyosine(37) in tRNA(Phe) + 5'-deoxyadenosine + L-methionine + CO2 + H2O [RHEA:36347]
Member: tRNA(Phe) 7-[(3-amino-3-carboxypropyl)-4-demethylwyosine(37)-N(4)]-methyltransferase (EC 2.1.1.282); tRNA(Phe) (4-demethylwyosine(37)-C(7)) aminocarboxypropyltransferase (EC 2.5.1.114). Genes: LOC113708978 (A0A6P6UBB9), LOC113710569 (A0A6P6UGW9)
  4-demethyl-7-[(3S)-3-amino-3-carboxypropyl]wyosine(37) in tRNA(Phe) + S-adenosyl-L-methionine = 7-[(3S)-3-amino-3-carboxypropyl]wyosine(37) in tRNA(Phe) + S-adenosyl-L-homocysteine + H(+) [RHEA:36635]
  4-demethylwyosine(37) in tRNA(Phe) + S-adenosyl-L-methionine = 4-demethyl-7-[(3S)-3-amino-3-carboxypropyl]wyosine(37) in tRNA(Phe) + S-methyl-5'-thioadenosine + H(+) [RHEA:36355]

Pathway: wybutosine-tRNA(Phe) biosynthesis (trna modification) in Coffea arabica.
